# Protein biosynthesis > ribosome biogenesis > small ribosomal subunit (SSU) > SSU processome > pre-40S ribosomal subunit nuclear assembly > UtpB module > assembly factor (TOZ)

Organism: Brachypodium distachyon
Source: MapMan bin assignment (PLAZA 5.0)

Genes assigned to this bin (1):
- LOC100823842 (transducin beta-like protein 3)

Identifier: 17.1.3.2.1.3.4
Parent bin: Protein biosynthesis > ribosome biogenesis > small ribosomal subunit (SSU) > SSU processome > pre-40S ribosomal subunit nuclear assembly > UtpB module
